MapMan bin: Protein modification > targeting peptide maturation > endomembrane system > SPC endoplasmic signal peptidase complex > component SPCs1
Species: Magnolia biondii
Database: MapMan bin assignment (PLAZA 5.0)
Identifier: 18.11.1.1.2
Parent bin: Protein modification > targeting peptide maturation > endomembrane system > SPC endoplasmic signal peptidase complex

Genes assigned to this bin (5):
MBI07_g34630_MAGBIO MBI07_g16243_MAGBIO MBI05_g44034_MAGBIO MBI11_g07456_MAGBIO MBI13_g26147_MAGBIO
